One subsystem of EMBL GEMs Bartonella taylorii 8TBB, a genome-scale metabolic model of Bartonella taylorii 8TBB: 104 reactions and 10 genes.
The model file names no subsystems; reactions are grouped by the subsystem or pathway that their identifiers have in BiGG, VMH, KEGG or MetaCyc, so a group may be only a fragment of its pathway.

1. 2-acyl-glycerophospho-glycerol acyltransferase (n-C16:0)
   2-Acyl-sn-glycero-3-phosphoglycerol (n-C16:0) + ATP + Hexadecanoate (n-C16:0) => AMP + Phosphatidylglycerol (dihexadecanoyl, n-C16:0) + Diphosphate  (cytosol)

2. Acyl-(acyl carrier protein):phosphate acyltransferase (C12:0)
   Dodecanoyl-ACP (n-C12:0ACP) + H+ + Phosphate => Acyl carrier protein + Dodecanoly-phosphate (n-C12:0)  (cytosol)
   Genes: WP_004858871.1 or (WP_004858871.1 and WP_004860281.1)

3. Acyl-phosphate:glycerol-3-phosphate acyltransferase (C12:0)
   Dodecanoly-phosphate (n-C12:0) + Glycerol 3-phosphate => 1-dodecanoyl-sn-glycerol 3-phosphate + H+ + Phosphate  (cytosol)
   Genes: WP_004859905.1

4. 1-tetradecanoyl-sn-glycerol 3-phosphate O-acyltransferase (n-C12:0), EC 2.3.1.51
   1-dodecanoyl-sn-glycerol 3-phosphate + Dodecanoyl-ACP (n-C12:0ACP) => Acyl carrier protein + 1,2-didodecanoyl-sn-glycerol 3-phosphate  (cytosol)

5. CDP-diacylglycerol synthetase (n-C12:0), EC 2.7.7.41
   CTP + H+ + 1,2-didodecanoyl-sn-glycerol 3-phosphate => CDP-1,2-didodecanoylglycerol + Diphosphate  (cytosol)

6. Phosphatidylglycerol synthase (n-C12:0), EC 2.7.8.5
   CDP-1,2-didodecanoylglycerol + Glycerol 3-phosphate => CMP + H+ + Phosphatidylglycerophosphate (didodecanoyl, n-C12:0)  (cytosol)
   Genes: WP_004860246.1

7. Phosphatidylglycerol phosphate phosphatase (n-C14:0), EC 3.1.3.27
   H2O + Phosphatidylglycerophosphate (didodecanoyl, n-C12:0) => Phosphatidylglycerol (didodecanoyl, n-C12:0) + Phosphate  (cytosol)

8. Phosphatidylserine syntase (n-C12:0), EC 2.7.8.8
   CDP-1,2-didodecanoylglycerol + L-Serine => CMP + H+ + Phosphatidylserine (didodecanoyl, n-C12:0)  (cytosol)

9. Phosphatidylserine decarboxylase (n-C12:0), EC 4.1.1.65
   H+ + Phosphatidylserine (didodecanoyl, n-C12:0) => CO2 + Phosphatidylethanolamine (didodecanoyl, n-C12:0)  (cytosol)
   Genes: WP_004860315.1

10. Acyl-(acyl carrier protein):phosphate acyltransferase (C14:0)
   H+ + Myristoyl-ACP (n-C14:0ACP) + Phosphate => Acyl carrier protein + Tetradecanoyl-phosphate (n-C14:0)  (cytosol)
   Genes: WP_004858871.1 or (WP_004858871.1 and WP_004860281.1)

11. Acylphosphatase (C14:0)
   H2O + Tetradecanoyl-phosphate (n-C14:0) => 2 H+ + Phosphate + Tetradecanoate (n-C14:0)  (cytosol)

12. 2-acyl-glycerophospho-ethanolamine acyltransferase (n-C14:0)
   2-Acyl-sn-glycero-3-phosphoethanolamine (n-C14:0) + ATP + Tetradecanoate (n-C14:0) => AMP + Phosphatidylethanolamine (ditetradecanoyl, n-C14:0) + Diphosphate  (cytosol)

13. Acyl-(acyl carrier protein):phosphate acyltransferase (C14:1)
   H+ + Phosphate + Cis-tetradec-7-enoyl-[acyl-carrier protein] (n-C14:1) => Acyl carrier protein + Tetradecanoyl-phosphate (n-C14:1)  (cytosol)
   Genes: WP_004858871.1 or (WP_004858871.1 and WP_004860281.1)

14. Acylphosphatase (C14:1)
   H2O + Tetradecanoyl-phosphate (n-C14:1) => 2 H+ + Phosphate + Tetradecenoate (n-C14:1)  (cytosol)

15. Acyl-(acyl carrier protein):phosphate acyltransferase (C16:0)
   H+ + Palmitoyl-ACP (n-C16:0ACP) + Phosphate => Acyl carrier protein + Hexadecanoyl-phosphate (n-C16:0)  (cytosol)
   Genes: WP_004858871.1 or (WP_004858871.1 and WP_004860281.1)

16. Acyl-phosphate:glycerol-3-phosphate acyltransferase (C16:0)
   Glycerol 3-phosphate + Hexadecanoyl-phosphate (n-C16:0) => 1-hexadecanoyl-sn-glycerol 3-phosphate + H+ + Phosphate  (cytosol)
   Genes: WP_004859905.1

17. 1-hexadecanoyl-sn-glycerol 3-phosphate O-acyltransferase (n-C16:0), EC 2.3.1.51
   1-hexadecanoyl-sn-glycerol 3-phosphate + Palmitoyl-ACP (n-C16:0ACP) => Acyl carrier protein + 1,2-dihexadecanoyl-sn-glycerol 3-phosphate  (cytosol)
   Genes: WP_051016683.1

18. CDP-diacylglycerol synthetase (n-C16:0), EC 2.7.7.41
   CTP + H+ + 1,2-dihexadecanoyl-sn-glycerol 3-phosphate => CDP-1,2-dihexadecanoylglycerol + Diphosphate  (cytosol)

19. Phosphatidylglycerol synthase (n-C16:0), EC 2.7.8.5
   CDP-1,2-dihexadecanoylglycerol + Glycerol 3-phosphate => CMP + H+ + Phosphatidylglycerophosphate (dihexadecanoyl, n-C16:0)  (cytosol)
   Genes: WP_004860246.1

20. Phosphatidylserine syntase (n-C16:0), EC 2.7.8.8
   CDP-1,2-dihexadecanoylglycerol + L-Serine => CMP + H+ + Phosphatidylserine (dihexadecanoyl, n-C16:0)  (cytosol)
   Genes: WP_004860312.1

21. Phosphatidylserine decarboxylase (n-C16:0), EC 4.1.1.65
   H+ + Phosphatidylserine (dihexadecanoyl, n-C16:0) => CO2 + Phosphatidylethanolamine (dihexadecanoyl, n-C16:0)  (cytosol)
   Genes: WP_004860315.1

22. Acyl-(acyl carrier protein):phosphate acyltransferase (C18:0)
   H+ + Octadecanoyl-ACP (n-C18:0ACP) + Phosphate => Acyl carrier protein + Octadecanoyl-phosphate (n-C18:0)  (cytosol)
   Genes: WP_004858871.1 or (WP_004858871.1 and WP_004860281.1)

23. Acyl-phosphate:glycerol-3-phosphate acyltransferase (C18:0)
   Glycerol 3-phosphate + Octadecanoyl-phosphate (n-C18:0) => 1-octadecanoyl-sn-glycerol 3-phosphate + H+ + Phosphate  (cytosol)
   Genes: WP_004859905.1

24. 1-octadecanoyl-sn-glycerol 3-phosphate O-acyltransferase (n-C18:0), EC 2.3.1.51
   1-octadecanoyl-sn-glycerol 3-phosphate + Octadecanoyl-ACP (n-C18:0ACP) => Acyl carrier protein + 1,2-dioctadecanoyl-sn-glycerol 3-phosphate  (cytosol)

25. CDP-diacylglycerol synthetase (n-C18:0), EC 2.7.7.41
   CTP + H+ + 1,2-dioctadecanoyl-sn-glycerol 3-phosphate => CDP-1,2-dioctadecanoylglycerol + Diphosphate  (cytosol)

26. Phosphatidylglycerol synthase (n-C18:0), EC 2.7.8.5
   CDP-1,2-dioctadecanoylglycerol + Glycerol 3-phosphate => CMP + H+ + Phosphatidylglycerophosphate (dioctadecanoyl, n-C18:0)  (cytosol)
   Genes: WP_004860246.1

27. Phosphatidylglycerol phosphate phosphatase (n-C18:0), EC 3.1.3.27
   H2O + Phosphatidylglycerophosphate (dioctadecanoyl, n-C18:0) => Phosphatidylglycerol (dioctadecanoyl, n-C18:0) + Phosphate  (cytosol)

28. Phosphatidylserine syntase (n-C18:0), EC 2.7.8.8
   CDP-1,2-dioctadecanoylglycerol + L-Serine => CMP + H+ + Phosphatidylserine (dioctadecanoyl, n-C18:0)  (cytosol)
   Genes: WP_004860312.1

29. Phosphatidylserine decarboxylase (n-C18:0), EC 4.1.1.65
   H+ + Phosphatidylserine (dioctadecanoyl, n-C18:0) => CO2 + Phosphatidylethanolamine (dioctadecanoyl, n-C18:0)  (cytosol)
   Genes: WP_004860315.1

30. Acyl-(acyl carrier protein):phosphate acyltransferase (C18:1)
   H+ + Cis-octadec-11-enoyl-[acyl-carrier protein] (n-C18:1) + Phosphate => Acyl carrier protein + Octadecanoyl-phosphate (n-C18:1)  (cytosol)
   Genes: WP_004858871.1 or (WP_004858871.1 and WP_004860281.1)

31. Acyl-phosphate:glycerol-3-phosphate acyltransferase (C18:1)
   Glycerol 3-phosphate + Octadecanoyl-phosphate (n-C18:1) => 1-octadec-11-enoyl-sn-glycerol 3-phosphate + H+ + Phosphate  (cytosol)
   Genes: WP_004859905.1

32. 1-octadec-7-enoyl-sn-glycerol 3-phosphate O-acyltransferase (n-C18:1), EC 2.3.1.51
   1-octadec-11-enoyl-sn-glycerol 3-phosphate + Cis-octadec-11-enoyl-[acyl-carrier protein] (n-C18:1) => Acyl carrier protein + 1,2-dioctadec-11-enoyl-sn-glycerol 3-phosphate  (cytosol)

33. CDP-diacylglycerol synthetase (n-C18:1), EC 2.7.7.41
   CTP + H+ + 1,2-dioctadec-11-enoyl-sn-glycerol 3-phosphate => CDP-1,2-dioctadec-11-enoylglycerol + Diphosphate  (cytosol)

34. Phosphatidylglycerol synthase (n-C18:1), EC 2.7.8.5
   CDP-1,2-dioctadec-11-enoylglycerol + Glycerol 3-phosphate => CMP + H+ + Phosphatidylglycerophosphate (dioctadec-11-enoyl, n-C18:1)  (cytosol)
   Genes: WP_004860246.1

35. Phosphatidylglycerol phosphate phosphatase (n-C18:1), EC 3.1.3.27
   H2O + Phosphatidylglycerophosphate (dioctadec-11-enoyl, n-C18:1) => Phosphatidylglycerol (dioctadec-11-enoyl, n-C18:1) + Phosphate  (cytosol)

36. Phosphatidylserine syntase (n-C18:1), EC 2.7.8.8
   CDP-1,2-dioctadec-11-enoylglycerol + L-Serine => CMP + H+ + Phosphatidylserine (dioctadec-11-enoyl, n-C18:1)  (cytosol)

37. Phosphatidylserine decarboxylase (n-C18:1), EC 4.1.1.65
   H+ + Phosphatidylserine (dioctadec-11-enoyl, n-C18:1) => CO2 + Phosphatidylethanolamine (dioctadec-11-enoyl, n-C18:1)  (cytosol)
   Genes: WP_004860315.1

38. Diacylglycerol kinase (n-C12:0)
   1,2-Diacyl-sn-glycerol (didodecanoyl, n-C12:0) + ATP => ADP + H+ + 1,2-didodecanoyl-sn-glycerol 3-phosphate  (cytosol)

39. Diacylglycerol kinase (n-C14:0)
   1,2-Diacyl-sn-glycerol (ditetradecanoyl, n-C14:0) + ATP => ADP + H+ + 1,2-ditetradecanoyl-sn-glycerol 3-phosphate  (cytosol)

40. CDP-diacylglycerol synthetase (n-C14:0), EC 2.7.7.41
   CTP + H+ + 1,2-ditetradecanoyl-sn-glycerol 3-phosphate => CDP-1,2-ditetradecanoylglycerol + Diphosphate  (cytosol)

41. Phosphatidylglycerol synthase (n-C14:0)
   CDP-1,2-ditetradecanoylglycerol + Glycerol 3-phosphate => CMP + H+ + Phosphatidylglycerophosphate (ditetradecanoyl, n-C14:0)  (cytosol)
   Genes: WP_004860246.1

42. Phosphatidylglycerol phosphate phosphatase (n-C14:0)
   H2O + Phosphatidylglycerophosphate (ditetradecanoyl, n-C14:0) => Phosphatidylglycerol (ditetradecanoyl, n-C14:0) + Phosphate  (cytosol)

43. Diacylglycerol kinase (n-C14:1)
   1,2-Diacyl-sn-glycerol (ditetradec-7-enoyl, n-C14:1) + ATP => ADP + H+ + 1,2-ditetradec-7-enoyl-sn-glycerol 3-phosphate  (cytosol)

44. CDP-diacylglycerol synthetase (n-C14:1), EC 2.7.7.41
   CTP + H+ + 1,2-ditetradec-7-enoyl-sn-glycerol 3-phosphate => CDP-1,2-ditetradec-7-enoylglycerol + Diphosphate  (cytosol)

45. Phosphatidylglycerol synthase (n-C14:1)
   CDP-1,2-ditetradec-7-enoylglycerol + Glycerol 3-phosphate => CMP + H+ + Phosphatidylglycerophosphate (ditetradec-7-enoyl, n-C14:1)  (cytosol)
   Genes: WP_004860246.1

46. Phosphatidylglycerol phosphate phosphatase (n-C14:1)
   H2O + Phosphatidylglycerophosphate (ditetradec-7-enoyl, n-C14:1) => Phosphatidylglycerol (ditetradec-7-enoyl, n-C14:1) + Phosphate  (cytosol)

47. Diacylglycerol kinase (n-C16:1)
   1,2-Diacyl-sn-glycerol (dihexadec-9-enoyl, n-C16:1) + ATP => ADP + H+ + 1,2-dihexadec-9-enoyl-sn-glycerol 3-phosphate  (cytosol)

48. CDP-diacylglycerol synthetase (n-C16:1), EC 2.7.7.41
   CTP + H+ + 1,2-dihexadec-9-enoyl-sn-glycerol 3-phosphate => CDP-1,2-dihexadec-9-enoylglycerol + Diphosphate  (cytosol)

49. Phosphatidylglycerol synthase (n-C16:1), EC 2.7.8.5
   CDP-1,2-dihexadec-9-enoylglycerol + Glycerol 3-phosphate => CMP + H+ + Phosphatidylglycerophosphate (dihexadec-9-enoyl, n-C16:1)  (cytosol)
   Genes: WP_004860246.1

50. Phosphatidylglycerol phosphate phosphatase (n-C16:1), EC 3.1.3.27
   H2O + Phosphatidylglycerophosphate (dihexadec-9-enoyl, n-C16:1) => Phosphatidylglycerol (dihexadec-9-enoyl, n-C16:1) + Phosphate  (cytosol)

51. Phosphatidylserine syntase (n-C16:1), EC 2.7.8.8
   CDP-1,2-dihexadec-9-enoylglycerol + L-Serine => CMP + H+ + Phosphatidylserine (dihexadec-9-enoyl, n-C16:1)  (cytosol)

52. Phosphatidylserine decarboxylase (n-C16:1), EC 4.1.1.65
   H+ + Phosphatidylserine (dihexadec-9-enoyl, n-C16:1) => CO2 + Phosphatidylethanolamine (dihexadec-9enoyl, n-C16:1)  (cytosol)
   Genes: WP_004860315.1

53. Diacylglycerol kinase (n-C18:0)
   1,2-Diacyl-sn-glycerol (dioctadecanoyl, n-C18:0) + ATP => ADP + H+ + 1,2-dioctadecanoyl-sn-glycerol 3-phosphate  (cytosol)

54. Diacylglycerol kinase (n-C18:1)
   1,2-Diacyl-sn-glycerol (dioctadec-11-enoyl, n-C18:1) + ATP => ADP + H+ + 1,2-dioctadec-11-enoyl-sn-glycerol 3-phosphate  (cytosol)

55. Glycerol-3-phosphate dehydrogenase (NADP), EC 1.1.1.94
   Dihydroxyacetone phosphate + H+ + Nicotinamide adenine dinucleotide phosphate - reduced => Glycerol 3-phosphate + Nicotinamide adenine dinucleotide phosphate  (cytosol)
   Genes: WP_004858356.1

56. Glycerophosphodiester phosphodiesterase (Glycerophosphocholine), EC 3.1.4.46
   Sn-Glycero-3-phosphocholine + H2O => Choline + Glycerol 3-phosphate + H+  (cytosol)
   Genes: WP_004858557.1

57. Glycerophosphodiester phosphodiesterase (Glycerophosphoserine), EC 3.1.4.46
   Glycerophosphoserine + H2O => Glycerol 3-phosphate + H+ + L-Serine  (cytosol)
   Genes: WP_004858557.1

58. Glycerophosphodiester phosphodiesterase (Glycerophosphoglycerol), EC 3.1.4.46
   Glycerophosphoglycerol + H2O => Glycerol + Glycerol 3-phosphate + H+  (cytosol)
   Genes: WP_004858557.1

59. Glycerophosphodiester phosphodiesterase (Glycerophosphoinositol), EC 3.1.4.44
   Sn-Glycero-3-phospho-1-inositol + H2O => Glycerol 3-phosphate + H+ + Myo-Inositol  (cytosol)
   Genes: WP_004858557.1

60. Lysophospholipase L2 (2-acylglycerophosphoethanolamine, n-C12:0)
   2-Acyl-sn-glycero-3-phosphoethanolamine (n-C12:0) + H2O => Dodecanoate (n-C12:0) + Sn-Glycero-3-phosphoethanolamine + H+  (cytosol)

61. Glycerophosphodiester phosphodiesterase (Glycerophosphoethanolamine), EC 3.1.4.46
   Sn-Glycero-3-phosphoethanolamine + H2O => Ethanolamine + Glycerol 3-phosphate + H+  (cytosol)
   Genes: WP_004858557.1

62. Lysophospholipase L2 (2-acylglycerophosphoethanolamine, n-C18:0), EC 3.1.1.5
   2-Acyl-sn-glycero-3-phosphoethanolamine (n-C18:0) + H2O => Sn-Glycero-3-phosphoethanolamine + H+ + Octadecanoate (n-C18:0)  (cytosol)

63. Phosphatidylglycerol phosphate phosphatase (periplasm, n-C14:0), EC 3.1.3.27
   H2O + Phosphatidylglycerophosphate (didodecanoyl, n-C12:0) => Phosphatidylglycerol (didodecanoyl, n-C12:0) + Phosphate  (periplasm)

64. Cardiolipin synthase (periplasmic, n-C12:0)
   2 Phosphatidylglycerol (didodecanoyl, n-C12:0) <=> Cardiolipin (tetradodecanoyl, n-C12:0) + Glycerol  (periplasm)
   Genes: WP_040296866.1

65. Cardiolipin hydrolase (periplasm, n-C12:0)
   Cardiolipin (tetradodecanoyl, n-C12:0) + H2O => H+ + 1,2-didodecanoyl-sn-glycerol 3-phosphate + Phosphatidylglycerol (didodecanoyl, n-C12:0)  (periplasm)

66. Phosphatidate phosphatase (periplasmic, n-C12:0)
   H2O + 1,2-didodecanoyl-sn-glycerol 3-phosphate => 1,2-Diacyl-sn-glycerol (didodecanoyl, n-C12:0) + Phosphate  (periplasm)

67. Cardiolipin synthase (periplasmic, n-C14:0)
   2 Phosphatidylglycerol (ditetradecanoyl, n-C14:0) <=> Cardiolipin (tetratetradecanoyl, n-C14:0) + Glycerol  (periplasm)
   Genes: WP_040296866.1

68. Cardiolipin hydrolase (periplasm, n-C14:0)
   Cardiolipin (tetratetradecanoyl, n-C14:0) + H2O => H+ + 1,2-ditetradecanoyl-sn-glycerol 3-phosphate + Phosphatidylglycerol (ditetradecanoyl, n-C14:0)  (periplasm)

69. Phosphatidate phosphatase (periplasmic, n-C14:0)
   H2O + 1,2-ditetradecanoyl-sn-glycerol 3-phosphate => 1,2-Diacyl-sn-glycerol (ditetradecanoyl, n-C14:0) + Phosphate  (periplasm)

70. Cardiolipin synthase (periplasmic, n-C14:1)
   2 Phosphatidylglycerol (ditetradec-7-enoyl, n-C14:1) <=> Cardiolipin (tetratetradec-7-enoyl, n-C14:1) + Glycerol  (periplasm)
   Genes: WP_040296866.1

71. Cardiolipin hydrolase (periplasm, n-C14:1)
   Cardiolipin (tetratetradec-7-enoyl, n-C14:1) + H2O => H+ + 1,2-ditetradec-7-enoyl-sn-glycerol 3-phosphate + Phosphatidylglycerol (ditetradec-7-enoyl, n-C14:1)  (periplasm)

72. Phosphatidate phosphatase (periplasmic, n-C14:1)
   H2O + 1,2-ditetradec-7-enoyl-sn-glycerol 3-phosphate => 1,2-Diacyl-sn-glycerol (ditetradec-7-enoyl, n-C14:1) + Phosphate  (periplasm)

73. Cardiolipin synthase (periplasmic, n-C16:0)
   2 Phosphatidylglycerol (dihexadecanoyl, n-C16:0) <=> Cardiolipin (tetrahexadecanoyl, n-C16:0) + Glycerol  (periplasm)
   Genes: WP_040296866.1

74. Cardiolipin hydrolase (periplasm, n-C16:0)
   Cardiolipin (tetrahexadecanoyl, n-C16:0) + H2O => H+ + 1,2-dihexadecanoyl-sn-glycerol 3-phosphate + Phosphatidylglycerol (dihexadecanoyl, n-C16:0)  (periplasm)

75. Phospholipase A2 (phosphatidate, n-C16:0) (periplasm), EC 3.1.1.4
   H2O + 1,2-dihexadecanoyl-sn-glycerol 3-phosphate => 1-hexadecanoyl-sn-glycerol 3-phosphate + H+ + Hexadecanoate (n-C16:0)  (periplasm)

76. Lysophospholipase L1 (2-acylglycerophosphotidate, n-C16:0) (periplasm), EC 3.1.1.5
   1-hexadecanoyl-sn-glycerol 3-phosphate + H2O => Glycerol 3-phosphate + H+ + Hexadecanoate (n-C16:0)  (periplasm)

77. Phospholipase A1 (phosphatidylglycerol, n-C16:0) (periplasm)
   H2O + Phosphatidylglycerol (dihexadecanoyl, n-C16:0) => 2-Acyl-sn-glycero-3-phosphoglycerol (n-C16:0) + H+ + Hexadecanoate (n-C16:0)  (periplasm)

78. Cardiolipin synthase (periplasmic, n-C16:1)
   2 Phosphatidylglycerol (dihexadec-9-enoyl, n-C16:1) <=> Cardiolipin (tetrahexadec-9-enoyl, n-C16:1) + Glycerol  (periplasm)
   Genes: WP_040296866.1

79. Cardiolipin hydrolase (periplasm, n-C16:1)
   Cardiolipin (tetrahexadec-9-enoyl, n-C16:1) + H2O => H+ + 1,2-dihexadec-9-enoyl-sn-glycerol 3-phosphate + Phosphatidylglycerol (dihexadec-9-enoyl, n-C16:1)  (periplasm)

80. Phosphatidate phosphatase (periplasmic, n-C16:1)
   H2O + 1,2-dihexadec-9-enoyl-sn-glycerol 3-phosphate => 1,2-Diacyl-sn-glycerol (dihexadec-9-enoyl, n-C16:1) + Phosphate  (periplasm)

81. Cardiolipin synthase (periplasmic, n-C18:0)
   2 Phosphatidylglycerol (dioctadecanoyl, n-C18:0) <=> Cardiolipin (tetraoctadecanoyl, n-C18:0) + Glycerol  (periplasm)
   Genes: WP_040296866.1

82. Cardiolipin hydrolase (periplasm, n-C18:0)
   Cardiolipin (tetraoctadecanoyl, n-C18:0) + H2O => H+ + 1,2-dioctadecanoyl-sn-glycerol 3-phosphate + Phosphatidylglycerol (dioctadecanoyl, n-C18:0)  (periplasm)

83. Phosphatidate phosphatase (periplasmic, n-C18:0)
   H2O + 1,2-dioctadecanoyl-sn-glycerol 3-phosphate => 1,2-Diacyl-sn-glycerol (dioctadecanoyl, n-C18:0) + Phosphate  (periplasm)

84. Cardiolipin synthase (periplasmic, n-C18:1)
   2 Phosphatidylglycerol (dioctadec-11-enoyl, n-C18:1) <=> Cardiolipin (tetraoctadec-11-enoyl, n-C18:1) + Glycerol  (periplasm)
   Genes: WP_040296866.1

85. Cardiolipin hydrolase (periplasm, n-C18:1)
   Cardiolipin (tetraoctadec-11-enoyl, n-C18:1) + H2O => H+ + 1,2-dioctadec-11-enoyl-sn-glycerol 3-phosphate + Phosphatidylglycerol (dioctadec-11-enoyl, n-C18:1)  (periplasm)

86. Phosphatidate phosphatase (periplasmic, n-C18:1)
   H2O + 1,2-dioctadec-11-enoyl-sn-glycerol 3-phosphate => 1,2-Diacyl-sn-glycerol (dioctadec-11-enoyl, n-C18:1) + Phosphate  (periplasm)

87. Phospholipase A2 (phosphatidate, n-C18:1) (periplasm)
   H2O + 1,2-dioctadec-11-enoyl-sn-glycerol 3-phosphate => 1-octadec-11-enoyl-sn-glycerol 3-phosphate + H+ + Octadecenoate (n-C18:1)  (periplasm)

88. Lysophospholipase L1 (2-acylglycerophosphotidate, n-C18:1) (periplasm)
   1-octadec-11-enoyl-sn-glycerol 3-phosphate + H2O => Glycerol 3-phosphate + H+ + Octadecenoate (n-C18:1)  (periplasm)

89. Phospholipase A2 (phosphatidylglycerol, n-C18:1) (periplasm)
   H2O + Phosphatidylglycerol (dioctadec-11-enoyl, n-C18:1) => 1-Acyl-sn-glycero-3-phosphoglycerol (n-C18:1) + H+ + Octadecenoate (n-C18:1)  (periplasm)

90. Lysophospholipase L1 (2-acylglycerophosphoglycerol, n-C18:1) (periplasm)
   1-Acyl-sn-glycero-3-phosphoglycerol (n-C18:1) + H2O => Glycerophosphoglycerol + H+ + Octadecenoate (n-C18:1)  (periplasm)

91. Phosphatidylglycerol phosphate phosphatase (periplasm, n-C14:0)
   H2O + Phosphatidylglycerophosphate (ditetradecanoyl, n-C14:0) => Phosphatidylglycerol (ditetradecanoyl, n-C14:0) + Phosphate  (periplasm)

92. Phosphatidylglycerol phosphate phosphatase (periplasm, n-C14:1)
   H2O + Phosphatidylglycerophosphate (ditetradec-7-enoyl, n-C14:1) => Phosphatidylglycerol (ditetradec-7-enoyl, n-C14:1) + Phosphate  (periplasm)

93. Phosphatidylglycerol phosphate phosphatase (periplasm, n-C16:0), EC 3.1.3.27
   H2O + Phosphatidylglycerophosphate (dihexadecanoyl, n-C16:0) => Phosphatidylglycerol (dihexadecanoyl, n-C16:0) + Phosphate  (periplasm)

94. Phosphatidylglycerol phosphate phosphatase (periplasm, n-C16:1), EC 3.1.3.27
   H2O + Phosphatidylglycerophosphate (dihexadec-9-enoyl, n-C16:1) => Phosphatidylglycerol (dihexadec-9-enoyl, n-C16:1) + Phosphate  (periplasm)

95. Phosphatidylglycerol phosphate phosphatase (periplasm, n-C18:0), EC 3.1.3.27
   H2O + Phosphatidylglycerophosphate (dioctadecanoyl, n-C18:0) => Phosphatidylglycerol (dioctadecanoyl, n-C18:0) + Phosphate  (periplasm)

96. Phosphatidylglycerol phosphate phosphatase (periplasm, n-C18:1), EC 3.1.3.27
   H2O + Phosphatidylglycerophosphate (dioctadec-11-enoyl, n-C18:1) => Phosphatidylglycerol (dioctadec-11-enoyl, n-C18:1) + Phosphate  (periplasm)

97. Phospholipase A1 (phosphatidylethanolamine, n-C12:0) (periplasm)
   H2O + Phosphatidylethanolamine (didodecanoyl, n-C12:0) => 2-Acyl-sn-glycero-3-phosphoethanolamine (n-C12:0) + Dodecanoate (n-C12:0) + H+  (periplasm)

98. Phospholipase A1 (phosphatidylethanolamine, n-C14:0) (periplasm)
   H2O + Phosphatidylethanolamine (ditetradecanoyl, n-C14:0) => 2-Acyl-sn-glycero-3-phosphoethanolamine (n-C14:0) + H+ + Tetradecanoate (n-C14:0)  (periplasm)

99. Phospholipase A1 (phosphatidylethanolamine, n-C18:0) (periplasm), EC 3.1.1.32
   H2O + Phosphatidylethanolamine (dioctadecanoyl, n-C18:0) => 2-Acyl-sn-glycero-3-phosphoethanolamine (n-C18:0) + H+ + Octadecanoate (n-C18:0)  (periplasm)

100. Phospholipase A2 (phosphatidylethanolamine, n-C16:0) (periplasm)
   H2O + Phosphatidylethanolamine (dihexadecanoyl, n-C16:0) => 1-Acyl-sn-glycero-3-phosphoethanolamine (n-C16:0) + H+ + Hexadecanoate (n-C16:0)  (periplasm)

101. Lysophospholipase L1 (2-acylglycerophosphoethanolamine, n-C16:0) (periplasm)
   1-Acyl-sn-glycero-3-phosphoethanolamine (n-C16:0) + H2O => Sn-Glycero-3-phosphoethanolamine + H+ + Hexadecanoate (n-C16:0)  (periplasm)

102. Phospholipase A2 (phosphatidylethanolamine, n-C18:0) (periplasm)
   H2O + Phosphatidylethanolamine (dioctadecanoyl, n-C18:0) => 1-Acyl-sn-glycero-3-phosphoethanolamine (n-C18:0) + H+ + Octadecanoate (n-C18:0)  (periplasm)

103. Lysophospholipase L1 (2-acylglycerophosphoethanolamine, n-C18:0) (periplasm)
   1-Acyl-sn-glycero-3-phosphoethanolamine (n-C18:0) + H2O => Sn-Glycero-3-phosphoethanolamine + H+ + Octadecanoate (n-C18:0)  (periplasm)

104. Sulfite reductase
   5 H+ + 3 Nicotinamide adenine dinucleotide - reduced + Sulfite => 3 H2O + Hydrogen sulfide + 3 Nicotinamide adenine dinucleotide  (cytosol)

Subsystem: Glycerophospholipid metabolism